Organism: Plasmodium reichenowi. Proteins placed by automatic annotation (unreviewed entries).

Sub-pathway: dUMP from dCTP (dUTP route)
Step 2 of 2: dUTP diphosphatase (EC 3.6.1.23). Genes: dUTPase (PRCDC_1125600, A0A060RZZ6)
  dUTP + H2O = dUMP + diphosphate + H(+) [RHEA:10248]

Pathway: dUMP biosynthesis (pyrimidine metabolism) in Plasmodium reichenowi.
